GDP-alpha-D-mannose biosynthesis in Lachancea fermentati

Class: Nucleotide-sugar biosynthesis. Proteins placed by automatic annotation (unreviewed entries).

Sub-pathway: alpha-D-mannose 1-phosphate from D-fructose 6-phosphate
Step 1 of 2: mannose-6-phosphate isomerase (EC 5.3.1.8). Genes: LAFE_0G11232G (A0A1G4MHU5)
  D-mannose 6-phosphate = D-fructose 6-phosphate [RHEA:12356]
Step 2 of 2: phosphomannomutase (EC 5.4.2.8). Genes: LAFE_0B00672G (A0A1G4M7C9)
  alpha-D-mannose 1-phosphate = D-mannose 6-phosphate [RHEA:11140]

Sub-pathway: GDP-alpha-D-mannose from alpha-D-mannose 1-phosphate (GTP route)
Step 1 of 1: mannose-1-phosphate guanylyltransferase (EC 2.7.7.13). Genes: LAFE_0E07404G (A0A1G4MDD7)
  alpha-D-mannose 1-phosphate + GTP + H(+) = GDP-alpha-D-mannose + diphosphate [RHEA:15229]
